# Thiamine metabolism - Pseudofrankia inefficax
KEGG pathway fri00730
Organism: Pseudofrankia inefficax (Prokaryotes > Bacteria > Actinomycetota > Pseudofrankia)
Projected from a reference pathway through KEGG orthologs, so not all of it need apply to this organism.
Class: Metabolism > Metabolism of cofactors and vitamins

[Thiamine biosynthesis, prokaryotes, AIR (+ DXP/tyrosine) => TMP/TPP (module M00127, partly present)]
1. Sulfur-carrier protein => Adenylyl-[sulfur-carrier protein]. Reaction R07459. No gene is listed for this step.
2. Adenylyl-[sulfur-carrier protein] => Thiocarboxy-[sulfur-carrier protein]. Reaction R07461. No gene is listed for this step.
3. New starting compound: L-Tyrosine => Iminoglycine. L-Tyrosine + S-Adenosyl-L-methionine + Reduced acceptor <=> Iminoglycine + 4-Cresol + 5'-Deoxyadenosine + L-Methionine + Acceptor (R10246, EC 4.1.99.19). Catalysed by 2-iminoacetate synthase: FraEuI1c_1825.
4. 1-Deoxy-D-xylulose 5-phosphate + Iminoglycine + Thiocarboxy-[sulfur-carrier protein] => 2-[(2R,5Z)-2-Carboxy-4-methylthiazol-5(2H)-ylidene]ethyl phosphate. 1-Deoxy-D-xylulose 5-phosphate + Iminoglycine + Thiocarboxy-[sulfur-carrier protein] <=> 2-[(2R,5Z)-2-Carboxy-4-methylthiazol-5(2H)-ylidene]ethyl phosphate + Sulfur-carrier protein + 2 H2O (R10247, EC 2.8.1.10). Catalysed by thiazole synthase: FraEuI1c_1824.
5. 2-[(2R,5Z)-2-Carboxy-4-methylthiazol-5(2H)-ylidene]ethyl phosphate => 2-(2-Carboxy-4-methylthiazol-5-yl)ethyl phosphate. Reaction R09977. No gene is listed for this step.
6. New starting compound: Aminoimidazole ribotide => 4-Amino-2-methyl-5-(phosphooxymethyl)pyrimidine. Aminoimidazole ribotide + S-Adenosyl-L-methionine <=> 4-Amino-2-methyl-5-(phosphooxymethyl)pyrimidine + 5'-Deoxyadenosine + L-Methionine + Formate + CO (R03472, EC 4.1.99.17). Catalysed by phosphomethylpyrimidine synthase: FraEuI1c_4339.
7. 4-Amino-2-methyl-5-(phosphooxymethyl)pyrimidine => 4-Amino-5-hydroxymethyl-2-methylpyrimidine diphosphate. ATP + 4-Amino-2-methyl-5-(phosphooxymethyl)pyrimidine <=> ADP + 4-Amino-5-hydroxymethyl-2-methylpyrimidine diphosphate (R04509, EC 2.7.4.7). Catalysed by hydroxymethylpyrimidine/phosphomethylpyrimidine kinase: FraEuI1c_1049.
8. 4-Amino-5-hydroxymethyl-2-methylpyrimidine diphosphate + 2-(2-Carboxy-4-methylthiazol-5-yl)ethyl phosphate => Thiamin monophosphate. 4-Amino-5-hydroxymethyl-2-methylpyrimidine diphosphate + 2-(2-Carboxy-4-methylthiazol-5-yl)ethyl phosphate <=> Thiamin monophosphate + Diphosphate + CO2 (R10712, EC 2.5.1.3). Catalysed by thiamine-phosphate pyrophosphorylase: FraEuI1c_1830.
9. Thiamin monophosphate => Thiamin diphosphate. ATP + Thiamin monophosphate <=> ADP + Thiamin diphosphate (R00617, EC 2.7.4.16). Catalysed by thiamine-monophosphate kinase: FraEuI1c_0824.

[Thiamine salvage pathway, HMP/HET => TMP (module M00899, partly present)]
1. 5-(2-Hydroxyethyl)-4-methylthiazole => 4-Methyl-5-(2-phosphooxyethyl)thiazole. Reaction R04448. No gene is listed for this step.
2. New starting compound: 4-Amino-5-hydroxymethyl-2-methylpyrimidine => 4-Amino-2-methyl-5-(phosphooxymethyl)pyrimidine. ATP + 4-Amino-5-hydroxymethyl-2-methylpyrimidine <=> ADP + 4-Amino-2-methyl-5-(phosphooxymethyl)pyrimidine (R03471, EC 2.7.1.49). Catalysed by hydroxymethylpyrimidine/phosphomethylpyrimidine kinase: FraEuI1c_1049.
3. 4-Amino-2-methyl-5-(phosphooxymethyl)pyrimidine => 4-Amino-5-hydroxymethyl-2-methylpyrimidine diphosphate. Reaction R04509 (FraEuI1c_1049), as in step 7 of module M00127.
4. 4-Amino-5-hydroxymethyl-2-methylpyrimidine diphosphate + 4-Methyl-5-(2-phosphooxyethyl)thiazole => Thiamin monophosphate. 4-Amino-5-hydroxymethyl-2-methylpyrimidine diphosphate + 4-Methyl-5-(2-phosphooxyethyl)thiazole <=> Diphosphate + Thiamin monophosphate (R03223, EC 2.5.1.3). Catalysed by thiamine-phosphate pyrophosphorylase: FraEuI1c_1830.

[Further reactions]
* Thiamin monophosphate => Thiamine. Thiamin monophosphate + H2O <=> Thiamine + Orthophosphate (R02135, EC 3.1.3.100). Catalysed by ribosome biogenesis GTPase / thiamine phosphate phosphatase: FraEuI1c_0790.
* Thiamin diphosphate => Thiamin monophosphate. Thiamin diphosphate + H2O <=> Thiamin monophosphate + Orthophosphate (R00615, EC 3.6.1.-). Catalysed by ribosome biogenesis GTPase / thiamine phosphate phosphatase: FraEuI1c_0790.
* Thiamin diphosphate => Thiamin triphosphate. Thiamin diphosphate + ADP <=> Thiamin triphosphate + AMP (R11319, EC 2.7.4.3). Catalysed by adenylate kinase: FraEuI1c_4965, FraEuI1c_6206, FraEuI1c_0684.
* D-Glyceraldehyde 3-phosphate + Pyruvate => 1-Deoxy-D-xylulose 5-phosphate. Pyruvate + D-Glyceraldehyde 3-phosphate <=> 1-Deoxy-D-xylulose 5-phosphate + CO2 (R05636, EC 2.2.1.7). Catalysed by 1-deoxy-D-xylulose-5-phosphate synthase: FraEuI1c_2274.
* [Enzyme]-cysteine + L-Cysteine => [Enzyme]-S-sulfanylcysteine. [Enzyme]-cysteine + L-Cysteine <=> [Enzyme]-S-sulfanylcysteine + L-Alanine (R07460, EC 2.8.1.7). Catalysed by cysteine desulfurase: FraEuI1c_1001, FraEuI1c_1786.
